Organism: [Clostridium] innocuum 2959
Category: Metabolite Pathway / Metabolic
Propagated by homology from SMP0000847

## Summary
Glycolic acid is introduced into the cytoplasm through either a glycolate / lactate:H+ symporter or a acetate / glycolate transporter. Once inside, glycolic acid reacts with an oxidized electron-transfer flavoprotein through a glycolate oxidase resulting in a reduced acceptor and glyoxylic acid. Glyoxylic acid can also be obtained from the introduction of glyoxylic acid. It can also be obtained from the metabolism of (S)-allantoin. S-allantoin is introduced into the cytoplasm through a purine and pyrimidine transporter(allantoin specific). Once inside, the compound reacts with water through a allantoinase resulting in hydrogen ion and allantoic acid. Allantoic acid then reacts with water and hydrogen ion through a allantoate amidohydrolase resulting in a carbon dioxide, ammonium and S-ureidoglycine. The latter compound reacts with water through a S-ureidoglycine aminohydrolase resulting in ammonium and S-ureidoglycolic acid which in turn reacts with a Ureidoglycolate lyase resulting in urea and glyoxylic acid. Glyoxylic acid can either be metabolized into L-malic acid by a reaction with acetyl-CoA and Water through a malate synthase G which also releases hydrogen ion and Coenzyme A. L-malic acid is then incorporated into the TCA cycle. Glyoxylic acid can also be metabolized by glyoxylate carboligase, releasing a carbon dioxide and tartronate semialdehyde. The latter compound is then reduced by an NADH driven tartronate semialdehyde reductase 2 resulting in glyceric acid. Glyceric acid is phosphorylated by a glycerate kinase 2 resulting in a 3-phosphoglyceric acid. This compound is then integrated into various other pathways: cysteine biosynthesis, serine biosynthesis and glycolysis and pyruvate dehydrogenase.

## Reactions among these elements
1. 3-Phosphoglyceric acid + Adenosine triphosphate <=> Glyceric acid + Adenosine diphosphate; catalyst: Glycerate kinase
2. 3-Phosphoglyceric acid + Adenosine diphosphate <=> Adenosine triphosphate + Glyceric acid; catalyst: Glycerate kinase, glycerate kinase, Glycerate Kinase

## Proteins
Membrane protein; Uncharacterized protein; 2-hydroxy-3-oxopropionate reductase; Glycerate kinase; Dihydropyrimidinase; Pyruvate dehydrogenase

## Genes in the diagram
HMPREF1094_03888, HMPREF1094_01888, HMPREF1094_01640, HMPREF1094_01513, HMPREF1094_04077, HMPREF1094_02495, HMPREF1094_03448, HMPREF1094_00258, HMPREF1094_03528, HMPREF1094_04384, HMPREF1094_02331, HMPREF1094_00692, HMPREF1094_02722, HMPREF1094_01459

## Compounds and other labels in the diagram
(S)-(+)-allantoin; (S)-Ureidoglycolic acid; 3-Phosphoglyceric acid; 4Fe-4S; Acetyl-CoA; Adenosine diphosphate; Adenosine triphosphate; Allantoic acid; Allantoin; Ammonium; an oxidized electron-transfer flavoprotein ; Carbon dioxide; Coenzyme A; Glyceric acid; Glycolic acid; Glyoxylic acid; Hydrogen Ion; L-Malic acid; Malate ; NAD; NADH; Protein; Reduced acceptor; S-ureidoglycine; Tartronate semialdehyde; Water

Pathway: Glycolate and Glyoxylate Degradation (SMP0407738)